Protein biosynthesis > ribosome biogenesis > small ribosomal subunit (SSU)
Populus trichocarpa, MapMan bin assignment (PLAZA 5.0)

Identifier: 17.1.3
Parent bin: Protein biosynthesis > ribosome biogenesis
Child terms with annotated genes: Protein biosynthesis > ribosome biogenesis > small ribosomal subunit (SSU) > SSU proteome (123); Protein biosynthesis > ribosome biogenesis > small ribosomal subunit (SSU) > SSU processome (46)

Protein biosynthesis > ribosome biogenesis > small ribosomal subunit (SSU) > SSU proteome (123):
LOC18094398 LOC18094685 LOC18095365 LOC18096278 LOC18097546 LOC18097613 LOC18098676 LOC18098840 LOC18098933 LOC18098948 LOC18099488 LOC18099982 LOC18100230 LOC18100591 LOC18100626 LOC18101100 LOC18103852 LOC18103879 LOC18104043 LOC18105113 LOC18105315 LOC18105576 LOC18105726 LOC18105879 LOC18106464
LOC18107421 LOC18110984 LOC7453967 LOC7454330 LOC7454867 LOC7454868 LOC7455193 LOC7455228 LOC7455401 LOC7457604 LOC7457756 LOC7457780 LOC7457888 LOC7457926 LOC7458595 LOC7460394 LOC7461178 LOC7461230 LOC7461688 LOC7461714 LOC7461949 LOC7462475 LOC7463000 LOC7463768 LOC7463832
LOC7464019 LOC7464817 LOC7464841 LOC7465143 LOC7465245 LOC7465257 LOC7465301 LOC7466793 LOC7467347 LOC7467486 LOC7467928 LOC7468069 LOC7468614 LOC7468719 LOC7468815 LOC7468889 LOC7468977 LOC7470253 LOC7471882 LOC7471994 LOC7473422 LOC7473627 LOC7474179 LOC7474223 LOC7474877
LOC7475637 LOC7476756 LOC7476757 LOC7476857 LOC7477405 LOC7477757 LOC7478501 LOC7478649 LOC7478915 LOC7479224 LOC7479501 LOC7480033 LOC7481429 LOC7481738 LOC7482146 LOC7482181 LOC7483474 LOC7483812 LOC7484419 LOC7484566 LOC7486865 LOC7486888 LOC7487060 LOC7488050 LOC7488051
LOC7489484 LOC7489626 LOC7490893 LOC7491107 LOC7491442 LOC7491591 LOC7491613 LOC7491621 LOC7491996 LOC7492045 LOC7492484 LOC7493221 LOC7493500 LOC7493685 LOC7495173 LOC7496522 LOC7497065 LOC7497336 LOC7497358 LOC7498033 LOC7498080 Potri.002G116900 Potri.006G209801

Protein biosynthesis > ribosome biogenesis > small ribosomal subunit (SSU) > SSU processome (46):
LOC18095518, LOC18097079, LOC18097673, LOC18099788, LOC18100122, LOC18101218, LOC18101332, LOC18103541, LOC18106377, LOC18106796, LOC18107360, LOC18107432, LOC7453744, LOC7453774, LOC7457657, LOC7457974, LOC7458040, LOC7458238, LOC7459966, LOC7460224, LOC7460680, LOC7462257, LOC7463361, LOC7463481, LOC7468378,
LOC7472654, LOC7475720, LOC7476885, LOC7477962, LOC7478120, LOC7478845, LOC7479128, LOC7482254, LOC7484346, LOC7486093, LOC7487225, LOC7488047, LOC7490674, LOC7491026, LOC7491296, LOC7493908, LOC7493941, LOC7496007, LOC7497321, Potri.018G148066, Potri.019G047300
